XMP biosynthesis via salvage pathway in Butyrivibrio proteoclasticus B316

Class: Purine metabolism. Proteins placed by automatic annotation (unreviewed entries).

Sub-pathway: XMP from xanthine
Step 1 of 1: xanthine phosphoribosyltransferase (EC 2.4.2.22). Genes: xptA (bpr_I1955, E0RXW3)
  XMP + diphosphate = xanthine + 5-phospho-alpha-D-ribose 1-diphosphate [RHEA:10800]
